One subsystem of EMBL GEMs Sphingomonas hankookensis CN3, a genome-scale metabolic model of Sphingomonas hankookensis CN3: 6 reactions and 5 genes.
The model file names no subsystems; reactions are grouped by the subsystem or pathway that their identifiers have in BiGG, VMH, KEGG or MetaCyc, so a group may be only a fragment of its pathway.

1. Acetyl-CoA synthetase, EC 6.2.1.1
   Acetate + ATP + CoA -> Acetyl-CoA + AMP + Diphosphate  (cytosol)
   Genes: WP_066688265.1

2. Alcohol dehydrogenase (ethanol), EC 1.1.1.71
   Ethanol + NAD+ <-> Acetaldehyde + H+ + NADH  (cytosol)
   Genes: WP_066688805.1

3. Aldose reductase (acetol)
   Acetol + H+ + NADPH -> (S)-Propane-1,2-diol + NADP+  (cytosol)

4. D-Lactaldehyde NAD+ oxidoreductase (glutathione-formylating)
   Reduced glutathione + D-Lactaldehyde + NAD+ <-> H+ + (R)-S-Lactoylglutathione + NADH  (cytosol)
   Genes: WP_066687763.1 or WP_066688805.1

5. D-lactate dehydrogenase, EC 1.1.1.28
   D-Lactate + NAD+ <-> H+ + NADH + Pyruvate  (cytosol)
   Genes: WP_066689718.1

6. Oxaloacetate decarboxylase, EC 4.1.1.3
   H+ + Oxaloacetate -> CO2 + Pyruvate  (cytosol)
   Genes: WP_066689139.1

Subsystem: Pyruvate metabolism